Base excision repair - Gossypium raimondii
KEGG pathway gra03410
Organism: Gossypium raimondii (Eukaryotes > Plants > Eudicots > Mallow family)
Derived from the reference map by orthology, which does not show that the pathway is active here.
Class: Genetic Information Processing > Replication and repair

Base excision repair (BER) is the predominant DNA damage repair pathway for the processing of small base lesions, derived from oxidation and alkylation damages. BER is normally defined as DNA repair initiated by lesion-specific DNA glycosylases and completed by either of the two sub-pathways: short-patch BER where only one nucleotide is replaced and long-patch BER where 2-13 nucleotides are replaced. Each sub-pathway of BER relies on the formation of protein complexes that assemble at the site of the DNA lesion and facilitate repair in a coordinated fashion. This process of complex formation appears to provide an increase in specificity and efficiency to the BER pathway, thereby facilitating the maintenance of genome integrity by preventing the accumulation of highly toxic repair intermediates.

Genes
- 105770304: N-glycosylase/DNA lyase OGG1 [K03660; EC 3.2.2.-, 4.2.99.18]
- 105765754: putative DNA glycosylase At3g47830 [K10773; EC 3.2.2.-, 4.2.99.18]
- 105776153: endonuclease III homolog 1, chloroplastic isoform X1 [K10773; EC 3.2.2.-, 4.2.99.18]
- 105764381: uracil-DNA glycosylase, mitochondrial [K03648; EC 3.2.2.27]
- 105790315: adenine DNA glycosylase [K03575; EC 3.2.2.31]
- 105780867: DNA-3-methyladenine glycosylase [K03652; EC 3.2.2.21]
- 105798088: methyl-CpG-binding domain protein 4-like protein [K10801; EC 3.2.2.-]
- 105777361: polynucleotide 3'-phosphatase ZDP [K08073; EC 3.1.3.32, 2.7.1.78]
- 105777908: tyrosyl-DNA phosphodiesterase 1 [K10862; EC 3.1.4.-]
- 105785547: DNA polymerase lambda isoform X1 [K03512; EC 2.7.7.7, 4.2.99.-]
- 105803182: poly [ADP-ribose] polymerase 1 [K24070; EC 2.4.2.30]
- 105803008: poly [ADP-ribose] polymerase 2 [K10798, K28005; EC 2.4.2.-, 2.4.2.30]
- 105767457: protein ADP-ribosyltransferase PARP3 [K10798; EC 2.4.2.-]
- 105786608: poly(ADP-ribose) glycohydrolase 1 [K07759; EC 3.2.1.143]
- 105779441: transcription factor bHLH140 [K10863; EC 3.6.1.70, 3.6.1.71, 3.6.1.72]
- 105777743: DNA-repair protein XRCC1 isoform X1 [K10803]
- 105783639: DNA polymerase delta catalytic subunit isoform X1 [K02327; EC 2.7.7.7]
- 105780465: DNA polymerase delta small subunit [K02328]
- 105777044: uncharacterized protein LOC105777044 isoform X2 [K03504]
- 105766339: uncharacterized protein LOC105766339 [K03504]
- 105783356: uncharacterized protein LOC105783356 [K03505]
- 105804308: uncharacterized protein LOC105804308 [K03505]
- 105769294: DNA polymerase epsilon catalytic subunit A [K02324; EC 2.7.7.7]
- 105767370: DNA polymerase epsilon subunit B [K02325; EC 2.7.7.7]
- 105770909: DNA polymerase II subunit B4 [K02326; EC 2.7.7.7]
- 105788736: proliferating cell nuclear antigen [K04802]
- 105784107: proliferating cell nuclear antigen [K04802]
- 105779884: replication factor C subunit 1 [K10754]
- 105789143: replication factor C subunit 2 [K10755]
- 105774257: replication factor C subunit 4 isoform X1 [K10755]
- 105786265: replication factor C subunit 3 [K10756]
- 105787523: uncharacterized protein LOC105787523 [K10756]
- 105770340: replication factor C subunit 5 [K10756]
- 105783233: replication factor C subunit 3 isoform X1 [K10756]
- 105804404: replication factor C subunit 3 [K10756]
- 105761974: uncharacterized protein LOC105761974 [K10756]
- 105777897: flap endonuclease 1 [K04799; EC 3.1.-.-]
- 105783884: flap endonuclease 1 isoform X1 [K04799; EC 3.1.-.-]
- 105788995: DNA ligase 1 [K10747; EC 6.5.1.1, 6.5.1.6, 6.5.1.7]
- 105777465: formamidopyrimidine-DNA glycosylase isoform X1 [K10563; EC 3.2.2.23, 4.2.99.18]
- 105787531: DNA-3-methyladenine glycosylase 1 [K01247; EC 3.2.2.21]
- 105770061: alkylbase DNA glycosidase-like protein mag2 [K01247; EC 3.2.2.21]
- 105769068: DNA-3-methyladenine glycosylase [K01247; EC 3.2.2.21]
- 105783042: uncharacterized protein LOC105783042 [K01246; EC 3.2.2.20]
- 105764445: uncharacterized protein LOC105764445 isoform X1 [K01246; EC 3.2.2.20]
- 105782309: uncharacterized protein LOC105782309 [K01246; EC 3.2.2.20]
- 105779945: uncharacterized protein LOC105779945 [K01246; EC 3.2.2.20]
- 105772910: uncharacterized protein LOC105772910 [K01246; EC 3.2.2.20]
- 105767651: uncharacterized protein LOC105767651 isoform X1 [K01246; EC 3.2.2.20]
- 105768977: uncharacterized protein LOC105768977 [K01246; EC 3.2.2.20]
- 105769104: uncharacterized protein LOC105769104 [K01246; EC 3.2.2.20]
- 105788291: DNA-(apurinic or apyrimidinic site) endonuclease, chloroplastic isoform X1 [K01142; EC 3.1.11.2]
- 105780514: DNA polymerase I A, chloroplastic/mitochondrial [K02335; EC 2.7.7.7]
